A KEGG organism pathway
Organism: Camelus bactrianus (Bactrian camel) (Eukaryotes > Animals > Mammals > Artiodactyla)
The steps and any description are KEGG's general ones. This genome's genes are matched to them by orthology.

## Interactions and regulation (reference wiring, genes placed by orthology)
* Key: -> activation, -| inhibition, => induced expression, =| repressed expression, --- binding, -+- dissociation, ..> indirect effect, -/- lost interaction, ... state change.
* Angiotensin (1-7) -> MAS1
* Alamandine -> MRGPRD
* REN -> ATP6AP2
* Angiotensin II -> AGTR2; AGTR1
* Angiotensin A -> AGTR2; AGTR1
* Angiotensin IV -> LNPEP
* Angiotensin III -> AGTR2; AGTR1

## Genes
* LNPEP (105064569): leucyl-cystinyl aminopeptidase [K01257; EC 3.4.11.3]
* ACE (105069792): angiotensin-converting enzyme-like [K01283; EC 3.4.15.1]
* 105069838: LOW QUALITY PROTEIN: angiotensin-converting enzyme-like [K01283; EC 3.4.15.1]
* 105069840: angiotensin-converting enzyme-like [K01283; EC 3.4.15.1]
* 105071368: lysosomal Pro-X carboxypeptidase-like [K01285; EC 3.4.16.2]
* PRCP (105083548): lysosomal Pro-X carboxypeptidase isoform X1 [K01285; EC 3.4.16.2]
* 105082494: cathepsin G-like [K01319; EC 3.4.21.20]
* PREP (105077087): prolyl endopeptidase [K01322; EC 3.4.21.26]
* KLK1 (105062677): kallikrein-1-like [K01325; EC 3.4.21.35]
* CMA1 (105068855): LOW QUALITY PROTEIN: chymase [K01329; EC 3.4.21.39]
* REN (105078433): renin isoform X1 [K01380; EC 3.4.23.15]
* MME (105066623): neprilysin [K01389; EC 3.4.24.11]
* THOP1 (105078170): thimet oligopeptidase [K01392; EC 3.4.24.15]
* NLN (105064421): neurolysin, mitochondrial isoform X1 [K01393; EC 3.4.24.16]
* AGTR1 (105081270): type-1 angiotensin II receptor [K04166]
* AGTR2 (105062985): type-2 angiotensin II receptor [K04167]
* MAS1 (105077368): proto-oncogene Mas [K04303]
* MRGPRD (105070433): Mas-related G protein-coupled receptor member D [K08392]
* CPA3 (105081269): LOW QUALITY PROTEIN: mast cell carboxypeptidase A [K08780; EC 3.4.17.1]
* ACE2 (105079297): angiotensin-converting enzyme 2 [K09708; EC 3.4.17.23]
* AGT (105075087): angiotensinogen [K09821]
* ANPEP (105069244): LOW QUALITY PROTEIN: aminopeptidase N [K11140; EC 3.4.11.2]
* ENPEP (105067962): glutamyl aminopeptidase [K11141; EC 3.4.11.7]
* CTSA (105071889): lysosomal protective protein isoform X1 [K13289; EC 3.4.16.5]
* ATP6AP2 (105075999): renin receptor [K19514]

Name of this pathway: Renin-angiotensin system - Camelus bactrianus (Bactrian camel)
KEGG pathway cbai04614
Class: Organismal Systems > Endocrine system
